Pyridoxal 5'-phosphate salvage in Olivibacter domesticus

Class: Cofactor metabolism. Proteins placed by automatic annotation (unreviewed entries).

Sub-pathway: pyridoxal 5'-phosphate from pyridoxine 5'-phosphate
Step 1 of 1: pyridoxal 5'-phosphate synthase (EC 1.4.3.5). Genes: pdxH (SAMN05661044_00481, A0A1H7HU87)
  pyridoxine 5'-phosphate + O2 = pyridoxal 5'-phosphate + H2O2 [RHEA:15149]
  pyridoxamine 5'-phosphate + O2 + H2O = pyridoxal 5'-phosphate + H2O2 + NH4(+) [RHEA:15817]
